FAD biosynthesis in Psychroflexus gondwanensis ACAM 44

Class: Cofactor biosynthesis. Proteins placed by automatic annotation (unreviewed entries).

Sub-pathway: FAD from FMN
Step 1 of 1: FAD synthase (EC 2.7.7.2); riboflavin kinase (EC 2.7.1.26). Genes: pgond44_10639 (N1WTZ6)
  FMN + ATP + H(+) = FAD + diphosphate [RHEA:17237]
  riboflavin + ATP = FMN + ADP + H(+) [RHEA:14357]
